Lipoprotein biosynthesis (signal peptide cleavage) in Desulfosporosinus lacus DSM 15449

Class: Protein modification. Proteins placed by automatic annotation (unreviewed entries).

Other members. Genes: lspA (SAMN02746098_00978, A0A1M5UKJ2)
